Sphingolipid metabolism - Tolumonas auensis
KEGG pathway tau00600
Organism: Tolumonas auensis (Prokaryotes > Bacteria > other Gammaproteobacteria > Tolumonas)
Genes are placed on KEGG's reference pathway by orthology. The organism may not use every step.
Class: Metabolism > Lipid metabolism

## Reactions
- Digalactosylceramide => Galactosylceramide. Digalactosylceramide + H2O <=> Galactosylceramide + D-Galactose (R04019, EC 3.2.1.22). Catalysed by alpha-galactosidase: Tola_2124; alpha-galactosidase: Tola_2117.
- Lactosylceramide => Glucosylceramide. Lactosylceramide + H2O <=> Glucosylceramide + D-Galactose (R03355, EC 3.2.1.23). Catalysed by beta-galactosidase: Tola_2910.
- alpha-D-Galactosyl-(1->4)-beta-D-galactosyl-(1->4)-beta-D-glucosyl-(1<->1)-ceramide => Lactosylceramide. alpha-D-Galactosyl-(1->4)-beta-D-galactosyl-(1->4)-beta-D-glucosyl-(1<->1)-ceramide + H2O <=> D-Galactose + Lactosylceramide (R03618, EC 3.2.1.22). Catalysed by alpha-galactosidase: Tola_2124; alpha-galactosidase: Tola_2117.
